Pathway: RNA degradation - Alkalihalobacillus sp. LMS39
KEGG pathway alkl03018
Organism: Alkalihalobacillus sp. LMS39 (Prokaryotes > Bacteria > Bacilli > Alkalihalobacillus)
Derived from the reference map by orthology, which does not show that the pathway is active here.
Class: Genetic Information Processing > Folding, sorting and degradation

Genes
  eno (MM271_21555): phosphopyruvate hydratase [K01689; EC 4.2.1.11]
  pnp (MM271_16410): polyribonucleotide nucleotidyltransferase [K00962; EC 2.7.7.8]
  rnr (MM271_21535): ribonuclease R [K12573; EC 3.1.13.1]
  MM271_05660: DEAD/DEAH box helicase [K05592; EC 5.6.2.7]
  MM271_12005: DEAD/DEAH box helicase [K05592; EC 5.6.2.7]
  MM271_16290: DEAD/DEAH box helicase [K05592; EC 5.6.2.7]
  MM271_23115: DEAD/DEAH box helicase [K05592; EC 5.6.2.7]
  MM271_14175: RecQ family ATP-dependent DNA helicase [K03654; EC 5.6.2.4]
  recQ (MM271_15135): DNA helicase RecQ [K03654; EC 5.6.2.4]
  rho (MM271_22810): transcription termination factor Rho [K03628]
  rny (MM271_16280): ribonuclease Y [K18682; EC 3.1.-.-]
  MM271_16360: ribonuclease J [K12574; EC 3.1.-.-]
  rnjA (MM271_17550): ribonuclease J1 [K12574; EC 3.1.-.-]
  pfkA (MM271_19870): 6-phosphofructokinase [K00850; EC 2.7.1.11]
  MM271_03820: Hsp70 family protein [K04043]
  dnaK (MM271_08560): molecular chaperone DnaK [K04043]
  groL (MM271_01575): chaperonin GroEL [K04077; EC 5.6.1.7]
  hfq (MM271_16220): RNA chaperone Hfq [K03666]
  MM271_08870: RNA degradosome polyphosphate kinase [K00937; EC 2.7.4.1]
  MM271_01940: MBL fold metallo-hydrolase
